Pentose phosphate pathway in Aeromicrobium phoceense
Subsystem of 2754045.3 (emmamglass/ProbioticsAndWomensHealth), a genome-scale metabolic model of Aeromicrobium phoceense. It holds 18 reactions and 24 genes.
The model file names no subsystems; reactions are grouped by the subsystem or pathway that their identifiers have in BiGG, VMH, KEGG or MetaCyc, so a group may be only a fragment of its pathway.
Identifiers like aeb:C6I20_09800 are KEGG genes, often of other species, which seem to stand in for this genome's matching genes.

1. Gluconokinase, EC 2.7.1.12
   GLCN + ATP <=> 6-Phospho-D-gluconate + ADP + H+  (cytosol)
   Genes: aeb:C6I20_09800 or brr:C1N80_00465

2. Phosphogluconate Dehydrogenase (Decarboxylating), EC 1.1.1.351, 1.1.1.44
   NADP + 6-Phospho-D-gluconate <=> NADPH + CO2 + D-Ribulose5-phosphate  (cytosol)
   Genes: aef:GEV26_00245 or snu:SPNA45_01674 or mkr:MKOR_00050

3. Erythrose-4-Phosphate Epimerase, EC 5.1.3.1
   D-Ribulose5-phosphate <=> D-Xylulose5-phosphate  (cytosol)
   Genes: aer:AERYTH_08375

4. Transketolase, EC 2.2.1.1
   D-Xylulose5-phosphate + alpha-D-Ribose 5-phosphate <=> Glyceraldehyde3-phosphate + Sedoheptulose7-phosphate  (cytosol)
   Genes: aaq:AOC05_00665 or aer:AERYTH_09380

5. Transaldolase, EC 2.2.1.2
   Glyceraldehyde3-phosphate + Sedoheptulose7-phosphate <=> D-fructose-6-phosphate + D-Erythrose4-phosphate  (cytosol)
   Genes: aer:AERYTH_09385

6. D-Fructose 6-phosphate:D-glyceraldehyde-3-phosphate glycolaldehyde transferase, EC 2.2.1.1
   D-Xylulose5-phosphate + D-Erythrose4-phosphate <=> 6-O-phosphonato-beta-D-fructofuranose + Glyceraldehyde3-phosphate  (cytosol)
   Genes: aaq:AOC05_00665 or aer:AERYTH_09380

7. 2-Deoxy-D-Ribose-5-Phosphate Acetaldehyde-Lyase (D-Glyceraldehyde-3-Phosphate-Forming), EC 4.1.2.4
   deoxyribose-5-phosphate <=> Acetaldehyde + Glyceraldehyde3-phosphate  (cytosol)
   Genes: aeb:C6I20_02220

8. 5-phosphoribose isomerase, EC 5.3.1.6
   ribose-5-phosphate <=> D-Ribulose5-phosphate  (cytosol)
   Genes: ntp:CRH09_09855

9. 6-Phosphogluconolactonase, EC 3.1.1.31
   H2O + 6-phospho-D-glucono-1-5-lactone <=> H+ + 6-Phospho-D-gluconate  (cytosol)
   Genes: aer:AERYTH_09405

10. Ribokinase, EC 2.7.1.15
   D-Ribose + ATP <=> ADP + H+ + ribose-5-phosphate  (cytosol)
   Genes: erz:ER308_05415 or ect:ECIAI39_4374

11. 5-phosphoribose pyrophosphorylase, EC 2.7.6.1
   ATP + ribose-5-phosphate <=> AMP + H+ + PRPP  (cytosol)
   Genes: aez:C3E78_03800 or aer:AERYTH_05545

12. 6-phosphoglucose dehydrogenase, EC 1.1.1.49
   NADP + beta-D-Glucose 6-phosphate <=> 6-phospho-D-glucono-1-5-lactone + NADPH + H+  (cytosol)
   Genes: aef:GEV26_07915

13. Phosphoglucomutase, EC 5.4.2.2, 5.4.2.7
   Ribose 1-phosphate <=> alpha-D-Ribose 5-phosphate  (cytosol)
   Genes: teh:GKE56_01395 or scou:SCORR_v1c07590 or dfg:B0537_05220

14. ATP:(R)-glycerate 2-phosphotransferase, EC 2.7.1.-, 2.7.1.165, 2.7.1.31
   ATP + Glycerate <=> ADP + H+ + 2-Phospho-D-glycerate  (cytosol)
   Genes: caer:CSV91_07250 or aez:C3E78_06935

15. D-glucose:ubiquinone oxidoreductase, EC 1.1.5.2
   Q + ALPHA-D-GLUCOSE <=> Gluconolactone + QH2  (cytosol)
   Genes: tth:TT_C0202

16. ATP:2-dehydro-3-deoxy-D-gluconate 6-phosphotransferase, EC 2.7.1.45
   ATP + 2-keto-3-deoxygluconate <=> 2-Dehydro-3-deoxy-D-galactonate 6-phosphate + ADP + H+  (cytosol)
   Genes: llp:GH975_03455

17. 2-Deoxy-D-ribose 1-phosphate 1,5-phosphomutase, EC 5.4.2.7
   deoxyribose-1-phosphate <=> deoxyribose-5-phosphate  (cytosol)
   Genes: dfg:B0537_05220

18. Deoxyribokinase, EC 2.7.1.15
   deoxyribose-5-phosphate + ADP + H+ <=> Thyminose + ATP  (cytosol)
   Genes: erz:ER308_05415 or ect:ECIAI39_4374